UMP biosynthesis via de novo pathway in Grifola frondosa

Class: Pyrimidine metabolism. Proteins placed by automatic annotation (unreviewed entries).

Sub-pathway: (S)-dihydroorotate from bicarbonate
Step 2 of 3: aspartate carbamoyltransferase (EC 2.1.3.2); carbamoyl-phosphate synthase (glutamine-hydrolyzing) (EC 6.3.5.5); dihydroorotase (EC 3.5.2.3); carbamoyl-phosphate synthase (ammonia) (EC 6.3.4.16); glutaminase (EC 3.5.1.2). Genes: pyrABCN (A0H81_07046, A0A1C7M7K6)
  carbamoyl phosphate + L-aspartate = N-carbamoyl-L-aspartate + phosphate + H(+) [RHEA:20013]
  hydrogencarbonate + L-glutamine + 2 ATP + H2O = carbamoyl phosphate + L-glutamate + 2 ADP + phosphate + 2 H(+) [RHEA:18633]
  (S)-dihydroorotate + H2O = N-carbamoyl-L-aspartate + H(+) [RHEA:24296]
  hydrogencarbonate + NH4(+) + 2 ATP = carbamoyl phosphate + 2 ADP + phosphate + 2 H(+) [RHEA:18029]
  L-glutamine + H2O = L-glutamate + NH4(+) [RHEA:15889]

Not placed at a step:
Other members. Genes: PYR3_0 (A0H81_14799, A0A1C7LM02), URA1_1 (A0H81_09948, A0A1C7M002), PYR3_2 (A0H81_09496, A0A1C7M226), ura2 (A0H81_04050, A0A1C7MGW4), pyrE (A0H81_02544, A0A1C7MKQ3)
